Pathway: Arginine and proline metabolism - Pseudoduganella chitinolytica
KEGG pathway tct00330
Organism: Pseudoduganella chitinolytica (Prokaryotes > Bacteria > Betaproteobacteria > Pseudoduganella)
Genes are placed on KEGG's reference pathway by orthology. The organism may not use every step.
Class: Metabolism > Amino acid metabolism

[Arginine succinyltransferase pathway, arginine => glutamate (module M00879, complete in this genome)]
1) L-Arginine => N2-Succinyl-L-arginine. Succinyl-CoA + L-Arginine <=> CoA + N2-Succinyl-L-arginine (R00832, EC 2.3.1.109). Catalysed by arginine N-succinyltransferase: astA (PX653_19880), PX653_19885.
2) N2-Succinyl-L-arginine => N2-Succinyl-L-ornithine. N2-Succinyl-L-arginine + 2 H2O <=> N2-Succinyl-L-ornithine + CO2 + 2 Ammonia (R04189, EC 3.5.3.23). Catalysed by succinylarginine dihydrolase: astB (PX653_19870).
3) N2-Succinyl-L-ornithine => N-Succinyl-L-glutamate 5-semialdehyde. N2-Succinyl-L-ornithine + 2-Oxoglutarate <=> N-Succinyl-L-glutamate 5-semialdehyde + L-Glutamate (R04217, EC 2.6.1.81). Catalysed by succinylornithine aminotransferase: astC (PX653_19890).
4) N-Succinyl-L-glutamate 5-semialdehyde => N-Succinyl-L-glutamate. N-Succinyl-L-glutamate 5-semialdehyde + NAD+ + H2O <=> N-Succinyl-L-glutamate + NADH + H+ (R05049, EC 1.2.1.71). Catalysed by succinylglutamic semialdehyde dehydrogenase: astD (PX653_19875).
5) N-Succinyl-L-glutamate => L-Glutamate. N-Succinyl-L-glutamate + H2O <=> L-Glutamate + Succinate (R00411, EC 3.5.1.96). Catalysed by succinylglutamate desuccinylase: PX653_19860.

[Proline biosynthesis, glutamate => proline (module M00015, complete in this genome)]
1) L-Glutamate => L-Glutamyl 5-phosphate. ATP + L-Glutamate <=> ADP + L-Glutamyl 5-phosphate (R00239, EC 2.7.2.11). Catalysed by glutamate 5-kinase: proB (PX653_15110).
2) L-Glutamyl 5-phosphate => L-Glutamate 5-semialdehyde. L-Glutamate 5-semialdehyde + Orthophosphate + NADP+ <=> L-Glutamyl 5-phosphate + NADPH + H+ (R03313, EC 1.2.1.41). Catalysed by glutamate-5-semialdehyde dehydrogenase: PX653_19440.
3) L-Glutamate 5-semialdehyde <=> (S)-1-Pyrroline-5-carboxylate. L-Glutamate 5-semialdehyde <=> (S)-1-Pyrroline-5-carboxylate + H2O (R03314). Non-enzymatic.
4) (S)-1-Pyrroline-5-carboxylate <=> L-Proline. L-Proline + NADP+ <=> (S)-1-Pyrroline-5-carboxylate + NADPH + H+ (R01251, EC 1.5.1.2). Catalysed by pyrroline-5-carboxylate reductase: proC (PX653_16170).

[GABA biosynthesis, eukaryotes, putrescine => GABA (module M00135, complete in this genome)]
1) Putrescine => N-Acetylputrescine. Reaction R01156. No gene is listed for this step.
2) N-Acetylputrescine => N4-Acetylaminobutanal. N-Acetylputrescine + H2O + Oxygen <=> N4-Acetylaminobutanal + Ammonia + Hydrogen peroxide (R04025, EC 1.4.3.4). Catalysed by monoamine oxidase: PX653_25230.
3) N4-Acetylaminobutanal => 4-Acetamidobutanoate. N4-Acetylaminobutanal + NAD+ + H2O <=> 4-Acetamidobutanoate + NADH + H+ (R05050, EC 1.2.1.3). Catalysed by aldehyde dehydrogenase (NAD+): PX653_15445, PX653_26440.
4) 4-Acetamidobutanoate => 4-Aminobutanoate. Reaction R01987. No gene is listed for this step.

[Proline degradation, proline => glutamate (module M00970, complete in this genome)]
1) L-Proline => (S)-1-Pyrroline-5-carboxylate. L-Proline + Quinone <=> (S)-1-Pyrroline-5-carboxylate + Hydroquinone (R01253, EC 1.5.5.2). Catalysed by RHH-type transcriptional regulator, proline utilization regulon repressor / proline dehydrogenase / delta 1-pyrroline-5-carboxylate dehydrogenase: putA (PX653_21465).
2) (S)-1-Pyrroline-5-carboxylate <=> L-Glutamate 5-semialdehyde. L-Glutamate 5-semialdehyde <=> (S)-1-Pyrroline-5-carboxylate + H2O (R03314). Non-enzymatic.
3) L-Glutamate 5-semialdehyde => L-Glutamate. L-Glutamate 5-semialdehyde + NADP+ + H2O <=> L-Glutamate + NADPH + H+ (R13148, EC 1.2.1.88). Catalysed by RHH-type transcriptional regulator, proline utilization regulon repressor / proline dehydrogenase / delta 1-pyrroline-5-carboxylate dehydrogenase: putA.

[Polyamine biosynthesis, arginine => agmatine => putrescine => spermidine (module M00133, partly present)]
1) L-Arginine => Agmatine. L-Arginine <=> Agmatine + CO2 (R00566, EC 4.1.1.19). Catalysed by arginine decarboxylase: PX653_08005.
2) Agmatine => Putrescine. Reaction R01157. No gene is listed for this step.
3) New starting compound: S-Adenosyl-L-methionine => S-Adenosylmethioninamine. S-Adenosyl-L-methionine + H+ <=> S-Adenosylmethioninamine + CO2 (R00178, EC 4.1.1.50). Catalysed by S-adenosylmethionine decarboxylase: speD (PX653_21265).
4) S-Adenosylmethioninamine + Putrescine => Spermidine. S-Adenosylmethioninamine + Putrescine <=> 5'-Methylthioadenosine + Spermidine (R01920, EC 2.5.1.16). Catalysed by spermidine synthase: PX653_11245, PX653_21240.

[Further reactions]
* (S)-1-Pyrroline-5-carboxylate <=> L-Proline. L-Proline + NAD+ <=> (S)-1-Pyrroline-5-carboxylate + NADH + H+ (R01248, EC 1.5.1.2). Catalysed by pyrroline-5-carboxylate reductase: proC.
* 4-Guanidinobutanamide => 4-Guanidinobutanoate. 4-Guanidinobutanamide + H2O <=> 4-Guanidinobutanoate + Ammonia (R03180, EC 3.5.1.4). Catalysed by amidase: PX653_03175.
* 4-Guanidinobutanal => 4-Guanidinobutanoate. 4-Guanidinobutanal + NAD+ + H2O <=> 4-Guanidinobutanoate + NADH + H+ (R03177, EC 1.2.1.54). Catalysed by 4-guanidinobutyraldehyde dehydrogenase / NAD-dependent aldehyde dehydrogenase: PX653_18795.
* 4-Aminobutyraldehyde => 4-Aminobutanoate. 4-Aminobutyraldehyde + NADP+ + H2O <=> 4-Aminobutanoate + NADPH + H+ (R01986, EC 1.2.1.3). Catalysed by aldehyde dehydrogenase (NAD+): PX653_15445, PX653_26440.
* 4-Aminobutyraldehyde => 4-Aminobutanoate. 4-Aminobutyraldehyde + NAD+ + H2O <=> 4-Aminobutanoate + NADH + H+ (R02549, EC 1.2.1.3, 1.2.1.-). Catalysed by aldehyde dehydrogenase (NAD+): PX653_15445, PX653_26440; 4-guanidinobutyraldehyde dehydrogenase / NAD-dependent aldehyde dehydrogenase: PX653_18795.
* Putrescine => N-Acetylputrescine. Acetyl-CoA + Putrescine <=> CoA + N-Acetylputrescine (R01154, EC 2.3.1.57). Catalysed by diamine N-acetyltransferase: PX653_10035.
* Putrescine => 4-Aminobutyraldehyde. Putrescine + Pyruvate <=> 4-Aminobutyraldehyde + L-Alanine (R08714, EC 2.6.1.113). Catalysed by putrescine---pyruvate transaminase: PX653_18820.
* Creatinine => N-Methylhydantoin. Creatinine + H2O <=> N-Methylhydantoin + Ammonia (R02922, EC 3.5.4.21). Catalysed by cytosine/creatinine deaminase: PX653_27170.
* L-Glutamate 5-semialdehyde => L-Glutamate. L-Glutamate 5-semialdehyde + NAD+ + H2O <=> L-Glutamate + NADH + H+ (R00245, EC 1.2.1.88). Catalysed by RHH-type transcriptional regulator, proline utilization regulon repressor / proline dehydrogenase / delta 1-pyrroline-5-carboxylate dehydrogenase: putA.
* (S)-1-Pyrroline-5-carboxylate => L-Glutamate. (S)-1-Pyrroline-5-carboxylate + NAD+ + 2 H2O <=> L-Glutamate + NADH + H+ (R00707, EC 1.2.1.88). Catalysed by RHH-type transcriptional regulator, proline utilization regulon repressor / proline dehydrogenase / delta 1-pyrroline-5-carboxylate dehydrogenase: putA.
* L-Proline => Hydroxyproline. L-Proline + 2-Oxoglutarate + Oxygen <=> Hydroxyproline + Succinate + CO2 (R01252, EC 1.14.11.2). Catalysed by prolyl 4-hydroxylase: PX653_11355.
* L-1-Pyrroline-3-hydroxy-5-carboxylate => Hydroxyproline. Hydroxyproline + NAD+ <=> L-1-Pyrroline-3-hydroxy-5-carboxylate + NADH + H+ (R03291, EC 1.5.1.2). Catalysed by pyrroline-5-carboxylate reductase: proC.
* L-1-Pyrroline-3-hydroxy-5-carboxylate => Hydroxyproline. Hydroxyproline + NADP+ <=> L-1-Pyrroline-3-hydroxy-5-carboxylate + NADPH + H+ (R03293, EC 1.5.1.2). Catalysed by pyrroline-5-carboxylate reductase: proC.
* L-4-Hydroxyglutamate semialdehyde => L-erythro-4-Hydroxyglutamate. L-erythro-4-Hydroxyglutamate + NADH + H+ <=> L-4-Hydroxyglutamate semialdehyde + NAD+ + H2O (R05051, EC 1.2.1.88). Catalysed by RHH-type transcriptional regulator, proline utilization regulon repressor / proline dehydrogenase / delta 1-pyrroline-5-carboxylate dehydrogenase: putA.
* L-1-Pyrroline-3-hydroxy-5-carboxylate => L-erythro-4-Hydroxyglutamate. L-1-Pyrroline-3-hydroxy-5-carboxylate + NAD+ + 2 H2O <=> L-erythro-4-Hydroxyglutamate + NADH + H+ (R04444, EC 1.2.1.88). Catalysed by RHH-type transcriptional regulator, proline utilization regulon repressor / proline dehydrogenase / delta 1-pyrroline-5-carboxylate dehydrogenase: putA.
* L-1-Pyrroline-3-hydroxy-5-carboxylate => L-erythro-4-Hydroxyglutamate. L-1-Pyrroline-3-hydroxy-5-carboxylate + NADP+ + 2 H2O <=> L-erythro-4-Hydroxyglutamate + NADPH + H+ (R04445, EC 1.2.1.88). Catalysed by RHH-type transcriptional regulator, proline utilization regulon repressor / proline dehydrogenase / delta 1-pyrroline-5-carboxylate dehydrogenase: putA.
* Peptide => L-Proline. Peptide + H2O <=> L-Proline + Peptide (R00135, EC 3.4.11.5). Catalysed by proline iminopeptidase: pip (PX653_20745).

[Modules complete in this genome]
* GABA biosynthesis, eukaryotes, putrescine => GABA (M00135)
* Proline biosynthesis, glutamate => proline (M00015)
* Arginine succinyltransferase pathway, arginine => glutamate (M00879)
* Proline degradation, proline => glutamate (M00970)
